Reactions with no subsystem in Lamprocystis purpurea DSM 4197
Subsystem of EMBL GEMs Lamprocystis purpurea DSM 4197, a genome-scale metabolic model of Lamprocystis purpurea DSM 4197. It holds 10 reactions and 9 genes.

1. Arsenate reductase (thioredoxin) (ASR2), EC 1.20.4.4
   Arsenate + Reduced thioredoxin → Arsenite + H2O + Oxidized thioredoxin  (cytosol)
   Genes: WP_026199858.1

2. CYSS2, EC 2.5.1.47
   O-Acetyl-L-serine + Thiosulfate → Acetate + S-Sulfo-L-cysteine  (cytosol)
   Genes: WP_020507065.1

3. SCYSSL (SCYSSL_1)
   2 Reduced glutathione + S-Sulfo-L-cysteine ⇌ L-Cysteine + Oxidized glutathione + H+ + Sulfite  (cytosol)

4. Cysteine lyase (nadph) (CYSLY3)
   L-Cysteine + H+ + Nicotinamide adenine dinucleotide phosphate - reduced → L-Alanine + Hydrogen sulfide + Nicotinamide adenine dinucleotide phosphate  (cytosol)
   Genes: WP_020507307.1

5. Biomass reaction (Growth)
   0.000215957 10-Formyltetrahydrofolate + 0.497466 L-Alanine + 0.000215957 S-Adenosyl-L-methionine + 0.286451 L-Arginine + 0.233442 L-Asparagine + 0.233442 L-Aspartate + 52.4155 ATP + 0.00504062 Calcium + 0.00504062 Chloride + 0.000557809 Coenzyme A + 9.68419e-05 Co2+ + 0.129292 CTP + 0.000686609 Cu2+ + 0.0886878 L-Cysteine + 0.0253397 DATP + 0.0261638 DCTP + 0.0261638 DGTP + 0.0253397 DTTP + 0.000215957 Flavin adenine dinucleotide oxidized + 0.00650293 Fe2+ + 0.00756142 Fe3+ + 0.254849 L-Glutamine + 0.254849 L-Glutamate + 0.59329 Glycine + 0.208303 GTP + 47.0666 H2O + 0.0917461 L-Histidine + 0.281354 L-Isoleucine + 0.189029 Potassium + 0.436303 L-Leucine + 0.332324 L-Lysine + 0.148832 L-Methionine + 0.00840103 Magnesium + 0.000215957 5,10-Methylenetetrahydrofolate + 0.000669178 Mn2+ + 9.68419e-05 Menaquinol 8 + 0.00177318 Nicotinamide adenine dinucleotide + 0.000432883 Nicotinamide adenine dinucleotide phosphate + 0.179414 L-Phenylalanine + 0.214074 L-Proline + 0.000215957 Pyridoxal 5'-phosphate + 0.000215957 Riboflavin + 0.208977 L-Serine + 0.004201 Sulfate + 0.000215957 5,6,7,8-Tetrahydrofolate + 0.000215957 Thiamine diphosphate + 0.245675 L-Threonine + 0.0550478 L-Tryptophan + 0.133541 L-Tyrosine + 0.0968419 Undecaprenyl-diphospho-N-acetylmuramoyl-(N-acetylglucosamine)-L-ala-D-glu-meso-2,6-diaminopimeloyl-D-ala-D-ala + 0.139553 UTP + 0.409798 L-Valine + 0.000330231 Zinc → 52.2462 ADP + 52.2462 H+ + 52.242 Phosphate + 0.749462 Diphosphate  (cytosol)

6. Sulfite reductase (ferredoxin dependent) (SULR3_1)
   8 H+ + Sulfite + 3 Ferredoxin (reduced form 4:2) → 3 H2O + Hydrogen sulfide + 3 Ferredoxin (oxidized form 4:2)  (cytosol)

7. Pyruvate synthase (POR_2)
   Coenzyme A + Pyruvate + Ferredoxin (oxidized form 4:2) ⇌ Acetyl-CoA + CO2 + H+ + Ferredoxin (reduced form 4:2)  (cytosol)
   Genes: WP_020503796.1

8. Glutaredoxin reductase (GRXR), EC 1.8.4.2
   Glutaredoxin (oxidized) + 2 Reduced glutathione → Glutaredoxin (reduced) + Oxidized glutathione  (cytosol)
   Genes: WP_020504574.1 or WP_020506180.1

9. Acetohydroxy acid isomeroreductase (KARA1i), EC 1.1.1.86
   (S)-2-Acetolactate + H+ + Nicotinamide adenine dinucleotide phosphate - reduced → (R)-2,3-Dihydroxy-3-methylbutanoate + Nicotinamide adenine dinucleotide phosphate  (cytosol)
   Genes: WP_020505920.1

10. Phosphoglycerate mutase (PGM_1), EC 5.4.2.12
   3-Phospho-D-glycerate ⇌ D-Glycerate 2-phosphate  (cytosol)
   Genes: WP_020505397.1 or WP_020506889.1